EMBL GEMs Williamsia muralis NBRC 105860: Threonine and Lysine Metabolism
Organism: Williamsia muralis NBRC 105860
13 reactions and 16 genes.
The model file names no subsystems; reactions are grouped by the subsystem or pathway that their identifiers have in BiGG, VMH, KEGG or MetaCyc, so a group may be only a fragment of its pathway.

1. Aspartate kinase, EC 2.7.2.4
   L-Aspartate + ATP <-> 4-Phospho-L-aspartate + ADP  (cytosol)
   Genes: WP_023956524.1

2. Aspartate-semialdehyde dehydrogenase, EC 1.2.1.11
   L-Aspartate 4-semialdehyde + NADP+ + Phosphate <-> 4-Phospho-L-aspartate + H+ + NADPH  (cytosol)
   Genes: WP_062795097.1

3. L-allo-threonine dehydrogenase, EC 1.1.1.381
   L-Allo-threonine + NADP+ <-> L-2-Amino-3-oxobutanoate + H+ + NADPH  (cytosol)
   Genes: WP_062795268.1

4. Homoserine dehydrogenase (NADPH), EC 1.1.1.3
   L-Homoserine + NADP+ <-> L-Aspartate 4-semialdehyde + H+ + NADPH  (cytosol)
   Genes: WP_023957866.1

5. Dihydrodipicolinate synthase
   L-Aspartate 4-semialdehyde + Pyruvate -> 2,3-Dihydrodipicolinate + H+ + 2 H2O  (cytosol)
   Genes: WP_023959704.1

6. Dihydrodipicolinate reductase (NADPH), EC 1.3.1.26
   2,3-Dihydrodipicolinate + H+ + NADPH -> NADP+ + 2,3,4,5-Tetrahydrodipicolinate  (cytosol)
   Genes: WP_062796379.1 or WP_062797851.1

7. Tetrahydrodipicolinate succinylase, EC 2.3.1.117
   H2O + Succinyl-CoA + 2,3,4,5-Tetrahydrodipicolinate -> CoA + N-Succinyl-2-L-amino-6-oxoheptanedioate  (cytosol)
   Genes: WP_084248526.1

8. Succinyldiaminopimelate transaminase, EC 2.6.1.17
   2-Oxoglutarate + N-Succinyl-LL-2,6-diaminoheptanedioate <-> L-Glutamate + N-Succinyl-2-L-amino-6-oxoheptanedioate  (cytosol)
   Genes: WP_062795917.1 or WP_062800808.1

9. Homoserine kinase, EC 2.7.1.39
   ATP + L-Homoserine -> ADP + H+ + O-Phospho-L-homoserine  (cytosol)
   Genes: WP_084248461.1

10. Threonine synthase, EC 4.2.3.1
   H2O + O-Phospho-L-homoserine -> Phosphate + L-Threonine  (cytosol)
   Genes: WP_023957868.1

11. Succinyl-diaminopimelate desuccinylase, EC 3.5.1.18
   H2O + N-Succinyl-LL-2,6-diaminoheptanedioate -> LL-2,6-Diaminoheptanedioate + Succinate  (cytosol)
   Genes: WP_062797073.1 or WP_084248528.1

12. Diaminopimelate epimerase, EC 5.1.1.7
   LL-2,6-Diaminoheptanedioate <-> Meso-2,6-Diaminoheptanedioate  (cytosol)
   Genes: WP_062797881.1

13. Diaminopimelate decarboxylase, EC 4.1.1.20
   Meso-2,6-Diaminoheptanedioate + H+ -> CO2 + L-Lysine  (cytosol)
   Genes: WP_062800226.1

Genes: WP_062795097.1, WP_023956524.1, WP_062795268.1, WP_062800226.1, WP_062797881.1, WP_062796379.1, WP_062797851.1, WP_023959704.1, WP_023957866.1, WP_084248461.1, WP_062797073.1, WP_084248528.1, WP_062795917.1, WP_062800808.1, WP_084248526.1, WP_023957868.1